# Coenzyme metabolism > FMN/FAD biosynthesis > lumazine synthase (RibE)

Organism: Solanum lycopersicum
Source: MapMan bin assignment (PLAZA 5.0)

Genes assigned to this bin (2):
- LOC101251867 (6,7-dimethyl-8-ribityllumazine synthase, chloroplastic)
- LOC101259864 (6,7-dimethyl-8-ribityllumazine synthase, chloroplastic)

Identifier: 7.10.7
Parent bin: Coenzyme metabolism > FMN/FAD biosynthesis
